ERH: predicted functional interactions
Reactome functional interaction network. Organism: Homo sapiens.

- ERH has a predicted functional interaction (classifier score) with SNRPF (0.89).